tetrahydrofolate biosynthesis

Organism: Rhodobacter sphaeroides 2.4.1
Source: GCF_000012905Cyc 28.1 (computationally predicted pathway/genome database)

Reaction steps:
1. (7,8-dihydropterin-6-yl)methyl diphosphate + 4-aminobenzoate => 7,8-dihydropteroate + diphosphate (EC 2.5.1.15; H2PTEROATESYNTH-RXN)
   enzyme: Dihydropteroate synthase, encoded by RSP_1862
2. L-glutamate + 7,8-dihydropteroate + ATP => H+ + 7,8-dihydrofolate monoglutamate + phosphate + ADP (EC 6.3.2.12; DIHYDROFOLATESYNTH-RXN)
   enzyme: Folylpolyglutamate synthetase, encoded by folC (RSP_0930)
3. a 7,8-dihydrofolate + NADPH + H+ => a tetrahydrofolate + NADP+ (EC 1.5.1.3; DIHYDROFOLATEREDUCT-RXN)
   enzyme: dihydrofolate reductase, encoded by folA (RSP_0389)

Genes (3): RSP_1862, folC, folA

Identifier: PWY-6614
Synonyms: folic acid biosynthesis; folate biosynthesis; THF biosynthesis
Pathway class: Folate Biosynthesis
Part of: superpathway of tetrahydrofolate biosynthesis
Linked pathways: (7,8-dihydropterin-6-yl)methyl diphosphate -> 6-hydroxymethyl-dihydropterin diphosphate biosynthesis I; 4-aminobenzoate -> 4-aminobenzoate biosynthesis; a tetrahydrofolate -> folate polyglutamylation
Evidence: computational
